Amino acids and related molecules in Streptomyces glaucescens GLA O
Subsystem of EMBL GEMs Streptomyces glaucescens GLA O, a genome-scale metabolic model of Streptomyces glaucescens GLA O. It holds 9 reactions and 7 genes.
The model file names no subsystems; reactions are grouped by the subsystem or pathway that their identifiers have in BiGG, VMH, KEGG or MetaCyc, so a group may be only a fragment of its pathway.

1. Arginase, EC 3.5.3.1
   L-Arginine + H2O => Urea + L Ornithine  (cytosol)
   Genes: WP_043505109.1

2. Ornithine transaminase, EC 2.6.1.13
   2-Oxoglutarate + L Ornithine => L-Glutamate + L-Glutamate 5-semialdehyde  (cytosol)
   Genes: WP_043503499.1

3. D alanyl aminopeptidase, EC 3.4.13.22
   D-Alanyl-D-alanine + H2O => 2 D-Alanine  (extracellular space)
   Genes: WP_043505103.1

4. Dihydroxy acid dehydratase  2 3 dihydroxy 3 methylpentanoate
   (R)-2,3-Dihydroxy-3-methylpentanoate => H2O + R 2 Oxo 3 methylpentanoate  (cytosol)
   Genes: WP_043499748.1

5. Isoleucine dehydrogenase, EC 1.4.1.20, 1.4.1.9
   H2O + L-Isoleucine + Nicotinamide adenine dinucleotide <=> H+ + Nicotinamide adenine dinucleotide - reduced + Ammonium + R 2 Oxo 3 methylpentanoate  (cytosol)
   Genes: WP_043502166.1

6. Gamma glutamyltransferase, EC 3.4.19, 3.4.19.13
   Reduced glutathione + H2O <=> Cys-Gly + L-Glutamate  (extracellular space)
   Genes: WP_043505058.1

7. Imidazolonepropionase, EC 3.5.2, 3.5.2.7
   H2O + 4-Imidazolone-5-propanoate => N-Formimidoyl-L-glutamate  (cytosol)
   Genes: WP_043506602.1

8. Sulfinoalanine decarboxylase, EC 4.1.1.15, 4.1.1.29
   L-Cysteate => CO2 + Taurine  (cytosol)

9. O succinylhomoserine lyase  methanethiol, EC 4.2.99.9
   O-Succinyl-L-homoserine + Methanethiol => H+ + L-Methionine + Succinate  (cytosol)